MapMan bin: Secondary metabolism > phenolics > flavonoid biosynthesis > isoflavonoids > isoflavone synthase
Species: Oryza sativa Kitaake
Database: MapMan bin assignment (PLAZA 5.0)
Identifier: 9.2.2.9.1
Parent bin: Secondary metabolism > phenolics > flavonoid biosynthesis > isoflavonoids

Genes assigned to this bin (1):
- OsKitaake06g213900
